L-lysine biosynthesis via DAP pathway in Ruminiclostridium sufflavum DSM 19573

Class: Amino-acid biosynthesis. Proteins placed by automatic annotation (unreviewed entries).

Sub-pathway: (S)-tetrahydrodipicolinate from L-aspartate
Step 1 of 4: aspartate kinase (EC 2.7.2.4). Genes: LY28_02393 (A0A318XKW1)
  L-aspartate + ATP = 4-phospho-L-aspartate + ADP [RHEA:23776]
Step 3 of 4: 4-hydroxy-tetrahydrodipicolinate synthase (EC 4.3.3.7). Genes: dapA (LY28_02390, A0A318Y4Q5)
  L-aspartate 4-semialdehyde + pyruvate = (2S,4S)-4-hydroxy-2,3,4,5-tetrahydrodipicolinate + H2O + H(+) [RHEA:34171]
Step 4 of 4: 4-hydroxy-tetrahydrodipicolinate reductase (EC 1.17.1.8). Genes: dapB (LY28_02389, A0A318XIG0)
  (S)-2,3,4,5-tetrahydrodipicolinate + NAD(+) + H2O = (2S,4S)-4-hydroxy-2,3,4,5-tetrahydrodipicolinate + NADH + H(+) [RHEA:35323]
  (S)-2,3,4,5-tetrahydrodipicolinate + NADP(+) + H2O = (2S,4S)-4-hydroxy-2,3,4,5-tetrahydrodipicolinate + NADPH + H(+) [RHEA:35331]
Step 4 of 4: 4-hydroxy-tetrahydrodipicolinate reductase (EC 1.17.1.8). Genes: dapB (LY28_01378, A0A318XLN5)
  (S)-2,3,4,5-tetrahydrodipicolinate + NADP(+) + H2O = (2S,4S)-4-hydroxy-2,3,4,5-tetrahydrodipicolinate + NADPH + H(+) [RHEA:35331]
  (S)-2,3,4,5-tetrahydrodipicolinate + NAD(+) + H2O = (2S,4S)-4-hydroxy-2,3,4,5-tetrahydrodipicolinate + NADH + H(+) [RHEA:35323]

Sub-pathway: LL-2,6-diaminopimelate from (S)-tetrahydrodipicolinate (aminotransferase route)
Step 1 of 1: LL-diaminopimelate aminotransferase (EC 2.6.1.83). Genes: dapL (LY28_02884, A0A318XHK4)
  (2S,6S)-2,6-diaminopimelate + 2-oxoglutarate = (S)-2,3,4,5-tetrahydrodipicolinate + L-glutamate + H2O + H(+) [RHEA:23988]

Sub-pathway: DL-2,6-diaminopimelate from LL-2,6-diaminopimelate
Step 1 of 1: diaminopimelate epimerase (EC 5.1.1.7). Genes: dapF (LY28_02883, A0A318XI12)
  (2S,6S)-2,6-diaminopimelate = meso-2,6-diaminopimelate [RHEA:15393]

Sub-pathway: L-lysine from DL-2,6-diaminopimelate
Step 1 of 1: diaminopimelate decarboxylase (EC 4.1.1.20). Genes: lysA (LY28_02216, A0A318XL72)
  meso-2,6-diaminopimelate + H(+) = L-lysine + CO2 [RHEA:15101]
